Siroheme biosynthesis in Flavobacterium luteum

Class: Porphyrin-containing compound metabolism. Proteins placed by automatic annotation (unreviewed entries).

Sub-pathway: sirohydrochlorin from precorrin-2
Step 1 of 1: precorrin-2 dehydrogenase (EC 1.3.1.76). Genes: F6464_13225 (A0A7J5AA77)
  precorrin-2 + NAD(+) = sirohydrochlorin + NADH + 2 H(+) [RHEA:15613]
